Coenzyme metabolism > biotin synthesis > bifunctional diaminopelargonic acid (DAPA) aminotransferase and dethiobiotin synthetase
Chondrus crispus, MapMan bin assignment (Mercator4 X4, Ensembl Plants 39)

Identifier: 7.6.2
Parent bin: Coenzyme metabolism > biotin synthesis

Genes assigned to this bin (1):
- CHC_T00002287001 (hypothetical protein)
